AGORA2 Lactobacillus algidus DSM 15638: Purine catabolism
Organism: Lactobacillus algidus DSM 15638
8 reactions and 9 genes.
Reactions are grouped by the subsystem they have in other AGORA2 strains.

reaction | equation | compartment | EC | gene rule | PMID
5aizc decarboxylase | 5-amino-1-(5-phospho-D-ribosyl)imidazole-4-carboxylate + proton → 5-amino-1-(5-phospho-D-ribosyl)imidazole + Carbon dioxide | cytoplasm | 4.1.1.21 | (FC66_RS00980 and (FC66_RS00985 or FC66_RS05720)) or FC66_RS00985 or FC66_RS05720 or FC66_RS00980 | -
adenosine hydrolase | Adenosine + Water → Adenine + D-ribose | cytoplasm | 3.2.2.8 | FC66_RS04425 or FC66_RS01505 or FC66_RS04020 | -
Purine-Nucleoside Phosphorylase (Deoxyadenosine) | 2-deoxyadenosine + hydrogenphosphate ⇌ 2-Deoxy-D-ribose 1-phosphate + Adenine | cytoplasm | 2.4.2.1 | FC66_RS07010 | -
Purine-Nucleoside Phosphorylase (Deoxyguanosine) | Deoxyguanosine + hydrogenphosphate ⇌ 2-Deoxy-D-ribose 1-phosphate + Guanine | cytoplasm | 2.4.2.1, 2.4.2.4 | FC66_RS07010 | -
Purine-Nucleoside Phosphorylase (Deoxyinosine) | Deoxyinosine + hydrogenphosphate ⇌ 2-Deoxy-D-ribose 1-phosphate + Hypoxanthine | cytoplasm | 2.4.2.1, 2.4.2.4 | FC66_RS07010 | -
Purine-Nucleoside Phosphorylase (Inosine) | Inosine + hydrogenphosphate ⇌ Hypoxanthine + alpha-D-Ribose 1-phosphate | cytoplasm | 2.4.2.1, 2.4.2.15 | FC66_RS07010 | -
Purine-Nucleoside Phosphorylase (Guanosine) | Guanosine + hydrogenphosphate ⇌ Guanine + alpha-D-Ribose 1-phosphate | cytoplasm | 2.4.2.1, 2.4.2.15 | FC66_RS07010 | -
xanthine phosphoribosyltransferase | 5-Phospho-alpha-D-ribose 1-diphosphate + Xanthine → Diphosphate + Xanthosine 5-phosphate | cytoplasm | 2.4.2.22, 2.4.2.8 | FC66_RS05370 or FC66_RS05725 | -

Genes: FC66_RS00980, FC66_RS00985, FC66_RS05720, FC66_RS04425, FC66_RS01505, FC66_RS04020, FC66_RS07010, FC66_RS05370, FC66_RS05725